RNA polymerase in Thiobacillus denitrificans ATCC 25259

Genome GCF_000012745.1 (Betaproteobacteria); 8 of 16 orthologous groups present.

- RpoA, DNA-directed RNA polymerase, alpha subunit/40 kD subunit (COG0202): TBD_RS02155 (WP_011310942.1, 326 aa)
- RpoB, DNA-directed RNA polymerase, beta subunit/140 kD subunit (COG0085): TBD_RS01995 (WP_011310911.1, 1359 aa)
- RpoC, DNA-directed RNA polymerase, beta' subunit/160 kD subunit (COG0086): TBD_RS02000 (WP_011310912.1, 1398 aa)
- RpoD, DNA-directed RNA polymerase, sigma subunit (sigma70/sigma32) (COG0568): TBD_RS01720 (WP_011310858.1, 281 aa), TBD_RS04245 (WP_011311350.1, 316 aa), TBD_RS11985 (WP_011312900.1, 656 aa)
- RpoE, DNA-directed RNA polymerase specialized sigma subunit, sigma24 family (COG1595): TBD_RS08270 (WP_011312166.1, 165 aa), TBD_RS09205 (WP_049750292.1, 179 aa), TBD_RS10520 (WP_011312607.1, 198 aa)
- RpoN, DNA-directed RNA polymerase specialized sigma subunit, sigma54 homolog (COG1508): TBD_RS02695 (WP_011311045.1, 478 aa), TBD_RS03725 (WP_011311244.1, 476 aa)
- RpoZ, DNA-directed RNA polymerase, subunit K/omega (COG1758): TBD_RS02390 (WP_011310984.1, 67 aa)
- FliA, DNA-directed RNA polymerase specialized sigma subunit (COG1191): TBD_RS05940 (WP_011311692.1, 236 aa), TBD_RS06270 (WP_011311761.1, 246 aa)
Not found in this genome: RpoE (COG3343), RpoEps (COG5503), RpoF (COG1460), RPB5 (COG2012), RPB7 (COG1095), RPB9 (COG1594), RPB11 (COG1761), RPC10 (COG1996)
